Organism: Spirodela polyrhiza
Source: MapMan bin assignment (PLAZA 5.0)

Genes assigned to this bin (1):
- Spipo7G0034600

MapMan bin: Cytoskeleton organisation > microtubular network > microtubule Tubulin heterodimer formation > gamma-Tubulin Ring Complex (gamma-TuRC) > component GCP2
Identifier: 20.1.2.1.2
Parent bin: Cytoskeleton organisation > microtubular network > microtubule Tubulin heterodimer formation > gamma-Tubulin Ring Complex (gamma-TuRC)
